AMP biosynthesis via salvage pathway in Candidatus Nitrosopumilus salarius BD31

Class: Purine metabolism. Proteins placed by automatic annotation (unreviewed entries).

Sub-pathway: AMP from adenine
Step 1 of 1: adenine phosphoribosyltransferase (EC 2.4.2.7). Genes: apt (BD31_I1799, H1EUQ0)
  AMP + diphosphate = 5-phospho-alpha-D-ribose 1-diphosphate + adenine [RHEA:16609]
